Organism: Caballeronia arvi. Proteins placed by automatic annotation (unreviewed entries).

Sub-pathway: malonyl-CoA from acetyl-CoA
Step 1 of 1: biotin carboxylase (EC 6.3.4.14). Genes: AWB74_07816 (A0A158L138)
  N(6)-biotinyl-L-lysyl-[protein] + hydrogencarbonate + ATP = N(6)-carboxybiotinyl-L-lysyl-[protein] + ADP + phosphate + H(+) [RHEA:13501]
Step 1 of 1: acetyl-CoA carboxytransferase (EC 2.1.3.15). Genes: accD (AWB74_00585, A0A158FCH3), accA (AWB74_02272, A0A158HZ09)
  N(6)-carboxybiotinyl-L-lysyl-[protein] + acetyl-CoA = N(6)-biotinyl-L-lysyl-[protein] + malonyl-CoA [RHEA:54728]

Pathway: malonyl-CoA biosynthesis (lipid metabolism) in Caballeronia arvi.
